Thymidylate biosynthesis in Marnyiella aurantia CX-624

Genome GCF_014041915.1 (Bacteroidota); 2 of 7 orthologous groups present.

- Dut, dUTP pyrophosphatase (dUTPase) (COG0756; EC 3.6.1.23): H1R16_RS09395 (WP_181886843.1, 144 aa)
  dUTP + H2O = dUMP + diphosphate + H(+)
- ThyA, Thymidylate synthase (COG0207; EC 2.1.1.45): H1R16_RS02205 (WP_181885869.1, 264 aa)
  dUMP + (6R)-5,10-methylene-5,6,7,8-tetrahydrofolate = 7,8-dihydrofolate + dTMP
Not found in this genome: NrdD (COG1328), Dcd (COG0717), Dut2 (COG4508), ThyX (COG1351), Tmk (COG0125)
